Organism: Brassica napus
Source: MapMan bin assignment (PLAZA 5.0)

Factor (3):
C03p54390, A03p44020, C07p11000

Kinase (4):
A04p09790 A07p06350 C04p43280 C07p09480

Factor (4):
A09p47510 A04p05290 C04p37980 C08p29720

MapMan bin: External stimuli response > pathogen > effector-triggered immunity (ETI) network > RIN4-RPM1 immune signalling
Identifier: 26.9.2.2
Parent bin: External stimuli response > pathogen > effector-triggered immunity (ETI) network
Child terms with annotated genes: External stimuli response > pathogen > effector-triggered immunity (ETI) network > RIN4-RPM1 immune signalling > RPM1-interacting factor (RIN4) (3); External stimuli response > pathogen > effector-triggered immunity (ETI) network > RIN4-RPM1 immune signalling > RIN4-protein kinase (RIPK) (4); External stimuli response > pathogen > effector-triggered immunity (ETI) network > RIN4-RPM1 immune signalling > RIN4-regulatory factor (GCN4) (4)
